Tetrahydrofolate interconversion in Pseudodonghicola xiamenensis

Class: One-carbon metabolism. Proteins placed by automatic annotation (unreviewed entries).

Member: glycine hydroxymethyltransferase (EC 2.1.2.1); D-alanine 2-hydroxymethyltransferase (EC 2.1.2.7). Genes: glyA (GCM10010961_22740, A0A8J3MDN3)
  (6R)-5,10-methylene-5,6,7,8-tetrahydrofolate + glycine + H2O = (6S)-5,6,7,8-tetrahydrofolate + L-serine [RHEA:15481]
  (6R)-5,10-methylene-5,6,7,8-tetrahydrofolate + D-alanine + H2O = 2-methylserine + (6S)-5,6,7,8-tetrahydrofolate [RHEA:10064]
Member: methylenetetrahydrofolate reductase (NADH) (EC 1.5.1.54); methylenetetrahydrofolate reductase [NAD(P)H] (EC 1.5.1.20). Genes: metF (GCM10010961_23290, A0A8J3H8W0)
  (6S)-5-methyl-5,6,7,8-tetrahydrofolate + NAD(+) = (6R)-5,10-methylene-5,6,7,8-tetrahydrofolate + NADH + H(+) [RHEA:19821]
Member: formate--tetrahydrofolate ligase (EC 6.3.4.3). Genes: fhs (GCM10010961_09930, A0A8J3H650)
  (6S)-5,6,7,8-tetrahydrofolate + formate + ATP = (6R)-10-formyltetrahydrofolate + ADP + phosphate [RHEA:20221]
Member: methylenetetrahydrofolate dehydrogenase (NADP(+)) (EC 1.5.1.5); methenyltetrahydrofolate cyclohydrolase (EC 3.5.4.9). Genes: folD (GCM10010961_09910, A0A8J3MDN0)
  (6R)-5,10-methylene-5,6,7,8-tetrahydrofolate + NADP(+) = (6R)-5,10-methenyltetrahydrofolate + NADPH [RHEA:22812]
  (6R)-5,10-methenyltetrahydrofolate + H2O = (6R)-10-formyltetrahydrofolate + H(+) [RHEA:23700]
Member: methenyltetrahydrofolate cyclohydrolase (EC 3.5.4.9); methylenetetrahydrofolate dehydrogenase (NADP(+)) (EC 1.5.1.5). Genes: folD (GCM10010961_00060, A0A8J3MAM5)
  (6R)-5,10-methenyltetrahydrofolate + H2O = (6R)-10-formyltetrahydrofolate + H(+) [RHEA:23700]
  (6R)-5,10-methylene-5,6,7,8-tetrahydrofolate + NADP(+) = (6R)-5,10-methenyltetrahydrofolate + NADPH [RHEA:22812]
